Polyprenyl Metabolism in Actinomadura oligospora ATCC 43269
Subsystem of EMBL GEMs Actinomadura oligospora ATCC 43269, a genome-scale metabolic model of Actinomadura oligospora ATCC 43269. It holds 4 reactions and 1 gene.
The model file names no subsystems; reactions are grouped by the subsystem or pathway that their identifiers have in BiGG, VMH, KEGG or MetaCyc, so a group may be only a fragment of its pathway.

1. DCPDPS
   Farnesyl diphosphate + 7 Isopentenyl diphosphate -> 7 Diphosphate + (E,E,E,E,E,E,E,Z,Z) Decaprenyl diphosphate  (cytosol)

2. UDPDPS2
   Isopentenyl diphosphate + (E,E,E,E,E,E,E,Z,Z) Decaprenyl diphosphate -> Diphosphate + Undecaprenyl diphosphate  (cytosol)
   Genes: WP_026411903.1

3. Decaprenyl synthase (DPPS), EC 2.5.1.91
   Farnesyl diphosphate + 7 Isopentenyl diphosphate -> 7 Diphosphate + All trans Decaprenyl diphosphate  (cytosol)

4. Undecaprenyl-diphosphate synthase (UDPDPS)
   Isopentenyl diphosphate + All trans Decaprenyl diphosphate -> Diphosphate + Undecaprenyl diphosphate  (cytosol)
   Genes: WP_026411903.1